Organism: Phyllostachys edulis
Source: MapMan bin assignment (PLAZA 5.0)

NAD-dependent glycerol-3-phosphate dehydrogenase (7):
PH02Gene02359, PH02Gene03865, PH02Gene28855, PH02Gene41022, PH02Gene42169, PH02Gene42317, PH02Gene50231

Glycerol-3-phosphate acyltransferase (11):
PH02Gene19433, PH02Gene39638, PH02Gene23063, PH02Gene11382, PH02Gene27248, PH02Gene07711, PH02Gene31123, PH02Gene05664, PH02Gene39728, PH02Gene40670, PH02Gene12541

Glycerol-3-phosphate acyltransferase (3):
PH02Gene38850, PH02Gene43261, PH02Gene43263

Lysophosphatidate acyltransferase (4):
PH02Gene17835, PH02Gene34638, PH02Gene35194, PH02Gene42095

MapMan bin: Lipid metabolism > glycerolipid biosynthesis > phosphatidate > endoplasmic reticulum phosphatidate biosynthesis
Identifier: 5.2.1.2
Parent bin: Lipid metabolism > glycerolipid biosynthesis > phosphatidate
Child terms with annotated genes: Lipid metabolism > glycerolipid biosynthesis > phosphatidate > endoplasmic reticulum phosphatidate biosynthesis > NAD-dependent glycerol-3-phosphate dehydrogenase (7); Lipid metabolism > glycerolipid biosynthesis > phosphatidate > endoplasmic reticulum phosphatidate biosynthesis > glycerol-3-phosphate acyltransferase (GPAT4-8) (11); Lipid metabolism > glycerolipid biosynthesis > phosphatidate > endoplasmic reticulum phosphatidate biosynthesis > glycerol-3-phosphate acyltransferase (GPAT9) (3); Lipid metabolism > glycerolipid biosynthesis > phosphatidate > endoplasmic reticulum phosphatidate biosynthesis > lysophosphatidate acyltransferase (LPAT) (4)
